Organism: Secale cereale
Source: MapMan bin assignment (PLAZA 5.0)

Methylsterol monooxygenase component SMO1 (10):
GWHGASIY002521, GWHGASIY002537, GWHGASIY017956, GWHGASIY019138, GWHGASIY019146, GWHGASIY020857, GWHGASIY023150, GWHGASIY029030, GWHGASIY029913, GWHGASIY029919

Methylsterol monooxygenase component SMO2 (1):
GWHGASIY019511

3-beta hydroxysteroid dehydrogenase component CSD (10):
GWHGASIY036420, GWHGASIY002610, GWHGASIY036418, GWHGASIY043352, GWHGASIY027245, GWHGASIY019725, GWHGASIY036425, GWHGASIY036419, GWHGASIY025828, GWHGASIY002609

Sterone ketoreductase component SKR (11):
GWHGASIY003916, GWHGASIY004433, GWHGASIY009709, GWHGASIY012911, GWHGASIY012913, GWHGASIY021362, GWHGASIY021379, GWHGASIY028182, GWHGASIY028199, GWHGASIY034609, GWHGASIY034900

Scaffold protein component ERG28 (2):
GWHGASIY009471, GWHGASIY019058

MapMan bin: Lipid metabolism > phytosterol biosynthesis > phytosterol C4-demethylation complex
Identifier: 5.5.2
Parent bin: Lipid metabolism > phytosterol biosynthesis
Child terms with annotated genes: Lipid metabolism > phytosterol biosynthesis > phytosterol C4-demethylation complex > methylsterol monooxygenase component SMO1 (10); Lipid metabolism > phytosterol biosynthesis > phytosterol C4-demethylation complex > methylsterol monooxygenase component SMO2 (1); Lipid metabolism > phytosterol biosynthesis > phytosterol C4-demethylation complex > 3-beta hydroxysteroid dehydrogenase component CSD (10); Lipid metabolism > phytosterol biosynthesis > phytosterol C4-demethylation complex > sterone ketoreductase component SKR (11); Lipid metabolism > phytosterol biosynthesis > phytosterol C4-demethylation complex > scaffold protein component ERG28 (2)
